Organism: Saprospira grandis Lewin, genome GCF_000250635.1 (Bacteroidota); 7 of 12 orthologous groups of one pathway present.

- ribA, GTP cyclohydrolase II (COG0807; EC 3.5.4.25): SGRA_RS03770 (WP_015691249.1, 415 aa)
- RibD1, Diaminohydroxyphosphoribosylaminopyrimidine deaminase (COG0117; EC 3.5.4.26): SGRA_RS14070 (WP_015693422.1, 348 aa)
- RibD2, 5-amino-6-(5-phosphoribosylamino)uracil reductase (COG1985; EC 1.1.1.193): SGRA_RS14070 (WP_015693422.1, 348 aa)
- RibB, 3,4-dihydroxy-2-butanone 4-phosphate synthase (COG0108; EC 4.1.99.12): SGRA_RS03770 (WP_015691249.1, 415 aa)
- RibE, 6,7-dimethyl-8-ribityllumazine synthase (COG0054; EC 2.5.1.78): SGRA_RS12850 (WP_015693156.1, 175 aa)
- RibC, Riboflavin synthase (COG0307; EC 2.5.1.9): SGRA_RS00455 (WP_014373099.1, 198 aa)
- RibF1, FAD synthase (COG0196; EC 2.7.7.2): SGRA_RS02400 (WP_014373547.1, 315 aa)
Not found in this genome: gch3 (COG2429), ArfB (COG1402), RibCA (COG1731), RifK (COG1339), RibL (COG0615)

Pathway or system: Riboflavin/FAD biosynthesis.
